One subsystem of 2016507.3 (emmamglass/ProbioticsAndWomensHealth), a genome-scale metabolic model of Enemella dayhoffiae: 3 reactions and 13 genes.
The model file names no subsystems; reactions are grouped by the subsystem or pathway that their identifiers have in BiGG, VMH, KEGG or MetaCyc, so a group may be only a fragment of its pathway.
The model names genes by KEGG entries, such as jli:EXU32_15105. These are probably homologs, not this organism's own genes.

reaction | equation | compartment | EC | gene rule | PMID
Acyl-Coa Oxidase | Myristoyl-CoA + O2 => (2E)-Tetradecenoyl-CoA + H2O2 | cytosol | 1.3.3.6 | jli:EXU32_15105 or phw:G7075_16225 or cdo:CDOO_09020 or rpc:RPC_2197 or rpa:RPA1710 or aey:CDG81_08215 or diz:CT688_10240 or gom:D7316_02529 or teh:GKE56_05270 or aol:S58_21410 | -
Acyl-Coa Oxidase | O2 + Palmitoyl-CoA => (2E)-Hexadecenoyl-CoA + H2O2 | cytosol | 1.3.3.6 | jli:EXU32_15105 or phw:G7075_16225 or cdo:CDOO_09020 or rpc:RPC_2197 or rpa:RPA1710 or aey:CDG81_08215 or diz:CT688_10240 or gom:D7316_02529 or teh:GKE56_05270 or aol:S58_21410 | -
Acyl-Coa Oxidase | Hexanoyl-CoA + O2 => (2E)-Hexenoyl-CoA + H2O2 | cytosol | 1.3.3.6 | jli:EXU32_15105 or fnu:FN1424 or sje:AAV35_002160 or ptb:DER53_04220 or phw:G7075_16225 or cdo:CDOO_09020 or rpc:RPC_2197 or rpa:RPA1710 or aey:CDG81_08215 or diz:CT688_10240 or gom:D7316_02529 or teh:GKE56_05270 or aol:S58_21410 | -

Subsystem: fatty acid beta-oxidation II (peroxisome)